# RNA biosynthesis > RNA polymerase II-dependent transcription > transcription co-activation > SAGA complex

Organism: Lupinus albus
Source: MapMan bin assignment (PLAZA 5.0)

RNA biosynthesis > RNA polymerase II-dependent transcription > transcription co-activation > SAGA complex > HAT histone acetyltransferase module (18):
Lalb_Chr01g0004831 Lalb_Chr01g0019911 Lalb_Chr02g0146301 Lalb_Chr03g0028071 Lalb_Chr06g0166441 Lalb_Chr07g0180961 Lalb_Chr08g0232421 Lalb_Chr11g0074481 Lalb_Chr12g0199931 Lalb_Chr15g0088111 Lalb_Chr20g0119431 Lalb_Chr20g0119441 Lalb_Chr20g0119451 Lalb_Chr22g0360701 Lalb_Chr22g0360901 Lalb_Chr23g0276451 Lalb_Chr24g0403561 Lalb_Chr25g0290121

RNA biosynthesis > RNA polymerase II-dependent transcription > transcription co-activation > SAGA complex > DUB histone deubiquitinating module (5):
Lalb_Chr13g0301411, Lalb_Chr18g0051191, Lalb_Chr20g0114841, Lalb_Chr22g0360381, Lalb_Chr24g0401911

RNA biosynthesis > RNA polymerase II-dependent transcription > transcription co-activation > SAGA complex > SPT recruitment module (16):
- Lalb_Chr09g0321741
- Lalb_Chr08g0243561
- Lalb_Chr24g0402501
- Lalb_Chr05g0215381
- Lalb_Chr17g0343441
- Lalb_Chr10g0101311
- Lalb_Chr16g0377511
- Lalb_Chr22g0361241
- Lalb_Chr06g0165251
- Lalb_Chr11g0063261
- Lalb_Chr09g0325221
- Lalb_Chr04g0253751
- Lalb_Chr02g0145091
- Lalb_Chr09g0321751
- Lalb_Chr11g0064131
- Lalb_Chr21g0308151

RNA biosynthesis > RNA polymerase II-dependent transcription > transcription co-activation > SAGA complex > component CHR5 (2):
- Lalb_Chr04g0249101
- Lalb_Chr10g0106381

Identifier: 15.3.4.3
Parent bin: RNA biosynthesis > RNA polymerase II-dependent transcription > transcription co-activation
Child terms with annotated genes: RNA biosynthesis > RNA polymerase II-dependent transcription > transcription co-activation > SAGA complex > HAT histone acetyltransferase module (18); RNA biosynthesis > RNA polymerase II-dependent transcription > transcription co-activation > SAGA complex > DUB histone deubiquitinating module (5); RNA biosynthesis > RNA polymerase II-dependent transcription > transcription co-activation > SAGA complex > SPT recruitment module (16); RNA biosynthesis > RNA polymerase II-dependent transcription > transcription co-activation > SAGA complex > component CHR5 (2)
